Organism: Pisciglobus halotolerans. Proteins placed by automatic annotation (unreviewed entries).

Sub-pathway: L-serine from 3-phospho-D-glycerate
Step 1 of 3: phosphoglycerate dehydrogenase (EC 1.1.1.95); 2-oxoglutarate reductase (EC 1.1.1.399). Genes: SAMN04489868_1127 (A0A1I3C2T8)
  (2R)-3-phosphoglycerate + NAD(+) = 3-phosphooxypyruvate + NADH + H(+) [RHEA:12641]
  (R)-2-hydroxyglutarate + NAD(+) = 2-oxoglutarate + NADH + H(+) [RHEA:49612]
Step 2 of 3: phosphoserine transaminase (EC 2.6.1.52). Genes: serC (SAMN04489868_1128, A0A1I3C2U4)
  O-phospho-L-serine + 2-oxoglutarate = 3-phosphooxypyruvate + L-glutamate [RHEA:14329]
  4-(phosphooxy)-L-threonine + 2-oxoglutarate = (R)-3-hydroxy-2-oxo-4-phosphooxybutanoate + L-glutamate [RHEA:16573]

Pathway: L-serine biosynthesis (amino-acid biosynthesis) in Pisciglobus halotolerans.
